Gluconeogenesis in Bacillus mesophilum

Class: Carbohydrate biosynthesis. Proteins placed by automatic annotation (unreviewed entries).

Member: glucose-6-phosphate isomerase (EC 5.3.1.9). Genes: pgi (F7732_13030, A0A7V7UVR1)
  alpha-D-glucose 6-phosphate = beta-D-fructose 6-phosphate [RHEA:11816]
Member: triose-phosphate isomerase (EC 5.3.1.1). Genes: tpiA (F7732_11850, A0A7V7RLP9)
  D-glyceraldehyde 3-phosphate = dihydroxyacetone phosphate [RHEA:18585]
Member: phosphoenolpyruvate carboxykinase (ATP) (EC 4.1.1.49). Genes: pckA (F7732_21425, A0A7V7RHU1)
  oxaloacetate + ATP = phosphoenolpyruvate + ADP + CO2 [RHEA:18617]
Member: L-serine ammonia-lyase (EC 4.3.1.17). Genes: sdaAB (F7732_03840, A0A7V7UXM7)
  L-serine = pyruvate + NH4(+) [RHEA:19169]
